# Coenzyme metabolism > iron-sulfur cluster assembly machinery > mitochondrial ISC system > export machinery > transport protein (ATM)

Organism: Lotus japonicus
Source: MapMan bin assignment (MapMan store resource 543)

Genes assigned to this bin (1):
- lotjagi1g1v0103400

Identifier: 7.11.2.3.1
Parent bin: Coenzyme metabolism > iron-sulfur cluster assembly machinery > mitochondrial ISC system > export machinery
